L-lysine biosynthesis via DAP pathway in Anabaenopsis circularis NIES-21

Class: Amino-acid biosynthesis. Proteins placed by automatic annotation (unreviewed entries).

Sub-pathway: (S)-tetrahydrodipicolinate from L-aspartate
Step 1 of 4: aspartate kinase (EC 2.7.2.4). Genes: NIES21_47470 (A0A1Z4GN26)
  L-aspartate + ATP = 4-phospho-L-aspartate + ADP [RHEA:23776]
Step 2 of 4: aspartate-semialdehyde dehydrogenase (EC 1.2.1.11). Genes: asd (NIES21_49830, A0A1Z4GNQ4)
  L-aspartate 4-semialdehyde + phosphate + NADP(+) = 4-phospho-L-aspartate + NADPH + H(+) [RHEA:24284]
Step 3 of 4: 4-hydroxy-tetrahydrodipicolinate synthase (EC 4.3.3.7). Genes: dapA (NIES21_49820, A0A1Z4GNN6)
  L-aspartate 4-semialdehyde + pyruvate = (2S,4S)-4-hydroxy-2,3,4,5-tetrahydrodipicolinate + H2O + H(+) [RHEA:34171]
Step 4 of 4: 4-hydroxy-tetrahydrodipicolinate reductase (EC 1.17.1.8). Genes: dapB (NIES21_46170, A0A1Z4GMP1)
  (S)-2,3,4,5-tetrahydrodipicolinate + NADP(+) + H2O = (2S,4S)-4-hydroxy-2,3,4,5-tetrahydrodipicolinate + NADPH + H(+) [RHEA:35331]
  (S)-2,3,4,5-tetrahydrodipicolinate + NAD(+) + H2O = (2S,4S)-4-hydroxy-2,3,4,5-tetrahydrodipicolinate + NADH + H(+) [RHEA:35323]

Sub-pathway: LL-2,6-diaminopimelate from (S)-tetrahydrodipicolinate (aminotransferase route)
Step 1 of 1: LL-diaminopimelate aminotransferase (EC 2.6.1.83). Genes: dapL (NIES21_01980, A0A1Z4GAB6), dapL (NIES21_23440, A0A1Z4GG88)
  (2S,6S)-2,6-diaminopimelate + 2-oxoglutarate = (S)-2,3,4,5-tetrahydrodipicolinate + L-glutamate + H2O + H(+) [RHEA:23988]

Sub-pathway: DL-2,6-diaminopimelate from LL-2,6-diaminopimelate
Step 1 of 1: diaminopimelate epimerase (EC 5.1.1.7). Genes: dapF_3 (NIES21_44060, A0A1Z4GM51)
  (2S,6S)-2,6-diaminopimelate = meso-2,6-diaminopimelate [RHEA:15393]

Sub-pathway: L-lysine from DL-2,6-diaminopimelate
Step 1 of 1: diaminopimelate decarboxylase (EC 4.1.1.20). Genes: lysA (NIES21_32480, A0A1Z4GIS4)
  meso-2,6-diaminopimelate + H(+) = L-lysine + CO2 [RHEA:15101]
